Phospholipid metabolism in Euzebya pacifica

Class: Lipid metabolism. Proteins placed by automatic annotation (unreviewed entries).

Member: phosphate acyltransferase (EC 2.3.1.274). Genes: plsX (DVS28_a3454, A0A346Y0Y2)
  a fatty acyl-[ACP] + phosphate = an acyl phosphate + holo-[ACP] [RHEA:42292]
Other members. Genes: DVS28_a2082 (A0A346XX19), DVS28_a3327 (A0A346Y0K5)
